Glutamate metabolism in Aneurinibacillus migulanus DSM 2895
Subsystem of EMBL GEMs Aneurinibacillus migulanus DSM 2895, a genome-scale metabolic model of Aneurinibacillus migulanus DSM 2895. It holds 4 reactions and 7 genes.
The model file names no subsystems; reactions are grouped by the subsystem or pathway that their identifiers have in BiGG, VMH, KEGG or MetaCyc, so a group may be only a fragment of its pathway.

1. Glutamine synthetase, EC 6.3.1.2
   ATP + L-Glutamate + Ammonium -> ADP + L-Glutamine + H+ + Phosphate  (cytosol)
   Genes: glnA [WP_043063330_1] or AF333_RS20610 [WP_043067046_1]

2. Glutaminase, EC 6.3.5.5
   L-Glutamine + H2O -> L-Glutamate + Ammonium  (cytosol)
   Genes: WP_043068380.1

3. Glutamate dehydrogenase  NAD, EC 1.4.1.4
   L-Glutamate + H2O + Nicotinamide adenine dinucleotide -> 2-Oxoglutarate + H+ + Nicotinamide adenine dinucleotide - reduced + Ammonium  (cytosol)
   Genes: AF333_RS11495 [WP_043064447_1] or AF333_RS24015 [WP_043067967_1]

4. Glutamate synthase (NADPH), EC 1.4.1.13
   2-Oxoglutarate + L-Glutamine + H+ + Nicotinamide adenine dinucleotide phosphate - reduced -> 2 L-Glutamate + Nicotinamide adenine dinucleotide phosphate  (cytosol)
   Genes: WP_043066112.1 and AF333_RS21040 [WP_043068350_1]

Genes: glnA, AF333_RS20610, AF333_RS11495, AF333_RS24015, WP_043068380.1, WP_043066112.1, AF333_RS21040